Organism: Kytococcus schroeteri. Proteins placed by automatic annotation (unreviewed entries).

Sub-pathway: glycine from L-serine
Step 1 of 1: glycine hydroxymethyltransferase (EC 2.1.2.1). Genes: glyA (CYJ76_01380, A0A2I1PD95)
  (6R)-5,10-methylene-5,6,7,8-tetrahydrofolate + glycine + H2O = (6S)-5,6,7,8-tetrahydrofolate + L-serine [RHEA:15481]

Pathway: glycine biosynthesis (amino-acid biosynthesis) in Kytococcus schroeteri.
